Organism: Oryzias sinensis. Proteins placed by automatic annotation (unreviewed entries).

Sub-pathway: CDP-diacylglycerol from sn-glycerol 3-phosphate
Step 1 of 3: glycerol-3-phosphate 1-O-acyltransferase (EC 2.3.1.15). Genes: ENSOSIG00000013231.1 (A0A8C7YJR5)
  sn-glycerol 3-phosphate + an acyl-CoA = a 1-acyl-sn-glycero-3-phosphate + CoA [RHEA:15325]
  sn-glycerol 3-phosphate + hexadecanoyl-CoA = 1-hexadecanoyl-sn-glycero-3-phosphate + CoA [RHEA:35723]
  sn-glycerol 3-phosphate + (9Z)-octadecenoyl-CoA = 1-(9Z-octadecenoyl)-sn-glycero-3-phosphate + CoA [RHEA:37199]
  dodecanoyl-CoA + sn-glycerol 3-phosphate = 1-dodecanoyl-sn-glycerol 3-phosphate + CoA [RHEA:35727]
  (9Z,12Z)-octadecadienoyl-CoA + sn-glycerol 3-phosphate = 1-(9Z,12Z)-octadecadienoyl-sn-glycero-3-phosphate + CoA [RHEA:37203]
  sn-glycerol 3-phosphate + octadecanoyl-CoA = 1-octadecanoyl-sn-glycero-3-phosphate + CoA [RHEA:37195]
  1-acyl-sn-glycero-3-phospho-(1'-sn-glycerol) + an acyl-CoA = a 1,2-diacyl-sn-glycero-3-phospho-(1'-sn-glycerol) + CoA [RHEA:33203]
Step 1 of 3: glycerol-3-phosphate 1-O-acyltransferase (EC 2.3.1.15). Genes: ENSOSIG00000013231.1 (A0A8C7YF50)
  sn-glycerol 3-phosphate + an acyl-CoA = a 1-acyl-sn-glycero-3-phosphate + CoA [RHEA:15325]
  sn-glycerol 3-phosphate + hexadecanoyl-CoA = 1-hexadecanoyl-sn-glycero-3-phosphate + CoA [RHEA:35723]
  sn-glycerol 3-phosphate + (9Z)-octadecenoyl-CoA = 1-(9Z-octadecenoyl)-sn-glycero-3-phosphate + CoA [RHEA:37199]
  (9Z,12Z)-octadecadienoyl-CoA + sn-glycerol 3-phosphate = 1-(9Z,12Z)-octadecadienoyl-sn-glycero-3-phosphate + CoA [RHEA:37203]
  dodecanoyl-CoA + sn-glycerol 3-phosphate = 1-dodecanoyl-sn-glycerol 3-phosphate + CoA [RHEA:35727]
  sn-glycerol 3-phosphate + octadecanoyl-CoA = 1-octadecanoyl-sn-glycero-3-phosphate + CoA [RHEA:37195]
  1-acyl-sn-glycero-3-phospho-(1'-sn-glycerol) + an acyl-CoA = a 1,2-diacyl-sn-glycero-3-phospho-(1'-sn-glycerol) + CoA [RHEA:33203]
Step 3 of 3: phosphatidate cytidylyltransferase (EC 2.7.7.41). Genes: ENSOSIG00000003347.1 (A0A8C8DGZ8)
  a 1,2-diacyl-sn-glycero-3-phosphate + CTP + H(+) = a CDP-1,2-diacyl-sn-glycerol + diphosphate [RHEA:16229]
Step 3 of 3: phosphatidate cytidylyltransferase (EC 2.7.7.41). Genes: ENSOSIG00000023575.1 (A0A8C8A1A3)
  a 1,2-diacyl-sn-glycero-3-phosphate + CTP + H(+) = a CDP-1,2-diacyl-sn-glycerol + diphosphate [RHEA:16229]
  1-hexadecanoyl-2-(5Z,8Z,11Z,14Z-eicosatetraenoyl)-sn-glycero-3-phosphate + CTP + H(+) = 1-hexadecanoyl-2-(5Z,8Z,11Z,14Z-eicosatetraenoyl)-sn-glycero-3-cytidine-5'-diphosphate + diphosphate [RHEA:45652]
  1-octadecanoyl-2-(4Z,7Z,10Z,13Z,16Z,19Z-docosahexaenoyl)-sn-glycero-3-phosphate + CTP + H(+) = 1-octadecanoyl-2-(4Z,7Z,10Z,13Z,16Z,19Z-docosahexaenoyl)-sn-glycero-3-cytidine-5'-diphosphate + diphosphate [RHEA:45668]
  1-octadecanoyl-2-(9Z-octadecenoyl)-sn-glycero-3-phosphate + CTP + H(+) = 1-octadecanoyl-2-(9Z-octadecenoyl)-sn-glycero-3-cytidine-5'-diphosphate + diphosphate [RHEA:45664]
  1,2-di-(9Z-octadecenoyl)-sn-glycero-3-phosphate + CTP + H(+) = 1,2-di-(9Z-octadecenoyl)-sn-glycero-3-cytidine-5'-diphosphate + diphosphate [RHEA:45676]
  1-octadecanoyl-2-(9Z,12Z-octadecadienoyl)-sn-glycero-3-phosphate + CTP + H(+) = 1-octadecanoyl-2-(9Z,12Z-octadecadienoyl)-sn-glycero-3-cytidine-5'-diphosphate + diphosphate [RHEA:45660]
  1-octadecanoyl-2-(5Z,8Z,11Z,14Z-eicosatetraenoyl)-sn-glycero-3-phosphate + CTP + H(+) = 1-octadecanoyl-2-(5Z,8Z,11Z,14Z-eicosatetraenoyl)-sn-glycero-3-cytidine-5'-diphosphate + diphosphate [RHEA:45648]
  1,2-di-(5Z,8Z,11Z,14Z)-eicosatetraenoyl-sn-glycero-3-phosphate + CTP + H(+) = 1,2-di-(5Z,8Z,11Z,14Z-eicosatetraenoyl)-sn-glycero-3-cytidine-5'-diphosphate + diphosphate [RHEA:45656]
  1,2-di-(9Z,12Z-octadecadienoyl)-sn-glycero-3-phosphate + CTP + H(+) = 1,2-di-(9Z,12Z-octadecadienoyl)-sn-glycero-3-cytidine-5'-diphosphate + diphosphate [RHEA:45672]
Step 3 of 3: phosphatidate cytidylyltransferase (EC 2.7.7.41). Genes: ENSOSIG00000018822.1 (A0A8C7Z6T2)
  a 1,2-diacyl-sn-glycero-3-phosphate + CTP + H(+) = a CDP-1,2-diacyl-sn-glycerol + diphosphate [RHEA:16229]
  1-hexadecanoyl-2-(5Z,8Z,11Z,14Z-eicosatetraenoyl)-sn-glycero-3-phosphate + CTP + H(+) = 1-hexadecanoyl-2-(5Z,8Z,11Z,14Z-eicosatetraenoyl)-sn-glycero-3-cytidine-5'-diphosphate + diphosphate [RHEA:45652]
  1-octadecanoyl-2-(4Z,7Z,10Z,13Z,16Z,19Z-docosahexaenoyl)-sn-glycero-3-phosphate + CTP + H(+) = 1-octadecanoyl-2-(4Z,7Z,10Z,13Z,16Z,19Z-docosahexaenoyl)-sn-glycero-3-cytidine-5'-diphosphate + diphosphate [RHEA:45668]
  1-octadecanoyl-2-(9Z-octadecenoyl)-sn-glycero-3-phosphate + CTP + H(+) = 1-octadecanoyl-2-(9Z-octadecenoyl)-sn-glycero-3-cytidine-5'-diphosphate + diphosphate [RHEA:45664]
  1,2-di-(9Z-octadecenoyl)-sn-glycero-3-phosphate + CTP + H(+) = 1,2-di-(9Z-octadecenoyl)-sn-glycero-3-cytidine-5'-diphosphate + diphosphate [RHEA:45676]
  1,2-di-(9Z,12Z-octadecadienoyl)-sn-glycero-3-phosphate + CTP + H(+) = 1,2-di-(9Z,12Z-octadecadienoyl)-sn-glycero-3-cytidine-5'-diphosphate + diphosphate [RHEA:45672]
  1-octadecanoyl-2-(9Z,12Z-octadecadienoyl)-sn-glycero-3-phosphate + CTP + H(+) = 1-octadecanoyl-2-(9Z,12Z-octadecadienoyl)-sn-glycero-3-cytidine-5'-diphosphate + diphosphate [RHEA:45660]
  1-octadecanoyl-2-(5Z,8Z,11Z,14Z-eicosatetraenoyl)-sn-glycero-3-phosphate + CTP + H(+) = 1-octadecanoyl-2-(5Z,8Z,11Z,14Z-eicosatetraenoyl)-sn-glycero-3-cytidine-5'-diphosphate + diphosphate [RHEA:45648]
  1,2-di-(5Z,8Z,11Z,14Z)-eicosatetraenoyl-sn-glycero-3-phosphate + CTP + H(+) = 1,2-di-(5Z,8Z,11Z,14Z-eicosatetraenoyl)-sn-glycero-3-cytidine-5'-diphosphate + diphosphate [RHEA:45656]
Step 3 of 3: phosphatidate cytidylyltransferase (EC 2.7.7.41). Genes: ENSOSIG00000023575.1 (A0A8C8A0A5)
  a 1,2-diacyl-sn-glycero-3-phosphate + CTP + H(+) = a CDP-1,2-diacyl-sn-glycerol + diphosphate [RHEA:16229]
  1-hexadecanoyl-2-(5Z,8Z,11Z,14Z-eicosatetraenoyl)-sn-glycero-3-phosphate + CTP + H(+) = 1-hexadecanoyl-2-(5Z,8Z,11Z,14Z-eicosatetraenoyl)-sn-glycero-3-cytidine-5'-diphosphate + diphosphate [RHEA:45652]
  1,2-di-(9Z-octadecenoyl)-sn-glycero-3-phosphate + CTP + H(+) = 1,2-di-(9Z-octadecenoyl)-sn-glycero-3-cytidine-5'-diphosphate + diphosphate [RHEA:45676]
  1,2-di-(5Z,8Z,11Z,14Z)-eicosatetraenoyl-sn-glycero-3-phosphate + CTP + H(+) = 1,2-di-(5Z,8Z,11Z,14Z-eicosatetraenoyl)-sn-glycero-3-cytidine-5'-diphosphate + diphosphate [RHEA:45656]
  1-octadecanoyl-2-(9Z-octadecenoyl)-sn-glycero-3-phosphate + CTP + H(+) = 1-octadecanoyl-2-(9Z-octadecenoyl)-sn-glycero-3-cytidine-5'-diphosphate + diphosphate [RHEA:45664]
  1-octadecanoyl-2-(9Z,12Z-octadecadienoyl)-sn-glycero-3-phosphate + CTP + H(+) = 1-octadecanoyl-2-(9Z,12Z-octadecadienoyl)-sn-glycero-3-cytidine-5'-diphosphate + diphosphate [RHEA:45660]
  1-octadecanoyl-2-(5Z,8Z,11Z,14Z-eicosatetraenoyl)-sn-glycero-3-phosphate + CTP + H(+) = 1-octadecanoyl-2-(5Z,8Z,11Z,14Z-eicosatetraenoyl)-sn-glycero-3-cytidine-5'-diphosphate + diphosphate [RHEA:45648]
  1-octadecanoyl-2-(4Z,7Z,10Z,13Z,16Z,19Z-docosahexaenoyl)-sn-glycero-3-phosphate + CTP + H(+) = 1-octadecanoyl-2-(4Z,7Z,10Z,13Z,16Z,19Z-docosahexaenoyl)-sn-glycero-3-cytidine-5'-diphosphate + diphosphate [RHEA:45668]
  1,2-di-(9Z,12Z-octadecadienoyl)-sn-glycero-3-phosphate + CTP + H(+) = 1,2-di-(9Z,12Z-octadecadienoyl)-sn-glycero-3-cytidine-5'-diphosphate + diphosphate [RHEA:45672]
Step 3 of 3: phosphatidate cytidylyltransferase (EC 2.7.7.41). Genes: ENSOSIG00000023575.1 (A0A8C8E3P2)
  a 1,2-diacyl-sn-glycero-3-phosphate + CTP + H(+) = a CDP-1,2-diacyl-sn-glycerol + diphosphate [RHEA:16229]
  1,2-di-(5Z,8Z,11Z,14Z)-eicosatetraenoyl-sn-glycero-3-phosphate + CTP + H(+) = 1,2-di-(5Z,8Z,11Z,14Z-eicosatetraenoyl)-sn-glycero-3-cytidine-5'-diphosphate + diphosphate [RHEA:45656]
  1-octadecanoyl-2-(5Z,8Z,11Z,14Z-eicosatetraenoyl)-sn-glycero-3-phosphate + CTP + H(+) = 1-octadecanoyl-2-(5Z,8Z,11Z,14Z-eicosatetraenoyl)-sn-glycero-3-cytidine-5'-diphosphate + diphosphate [RHEA:45648]
  1-octadecanoyl-2-(9Z,12Z-octadecadienoyl)-sn-glycero-3-phosphate + CTP + H(+) = 1-octadecanoyl-2-(9Z,12Z-octadecadienoyl)-sn-glycero-3-cytidine-5'-diphosphate + diphosphate [RHEA:45660]
  1-octadecanoyl-2-(9Z-octadecenoyl)-sn-glycero-3-phosphate + CTP + H(+) = 1-octadecanoyl-2-(9Z-octadecenoyl)-sn-glycero-3-cytidine-5'-diphosphate + diphosphate [RHEA:45664]
  1,2-di-(9Z,12Z-octadecadienoyl)-sn-glycero-3-phosphate + CTP + H(+) = 1,2-di-(9Z,12Z-octadecadienoyl)-sn-glycero-3-cytidine-5'-diphosphate + diphosphate [RHEA:45672]
  1-octadecanoyl-2-(4Z,7Z,10Z,13Z,16Z,19Z-docosahexaenoyl)-sn-glycero-3-phosphate + CTP + H(+) = 1-octadecanoyl-2-(4Z,7Z,10Z,13Z,16Z,19Z-docosahexaenoyl)-sn-glycero-3-cytidine-5'-diphosphate + diphosphate [RHEA:45668]
  1,2-di-(9Z-octadecenoyl)-sn-glycero-3-phosphate + CTP + H(+) = 1,2-di-(9Z-octadecenoyl)-sn-glycero-3-cytidine-5'-diphosphate + diphosphate [RHEA:45676]
  1-hexadecanoyl-2-(5Z,8Z,11Z,14Z-eicosatetraenoyl)-sn-glycero-3-phosphate + CTP + H(+) = 1-hexadecanoyl-2-(5Z,8Z,11Z,14Z-eicosatetraenoyl)-sn-glycero-3-cytidine-5'-diphosphate + diphosphate [RHEA:45652]
Step 3 of 3: phosphatidate cytidylyltransferase (EC 2.7.7.41). Genes: ENSOSIG00000023575.1 (A0A8C8A0T0)
  a 1,2-diacyl-sn-glycero-3-phosphate + CTP + H(+) = a CDP-1,2-diacyl-sn-glycerol + diphosphate [RHEA:16229]
  1,2-di-(5Z,8Z,11Z,14Z)-eicosatetraenoyl-sn-glycero-3-phosphate + CTP + H(+) = 1,2-di-(5Z,8Z,11Z,14Z-eicosatetraenoyl)-sn-glycero-3-cytidine-5'-diphosphate + diphosphate [RHEA:45656]
  1-octadecanoyl-2-(5Z,8Z,11Z,14Z-eicosatetraenoyl)-sn-glycero-3-phosphate + CTP + H(+) = 1-octadecanoyl-2-(5Z,8Z,11Z,14Z-eicosatetraenoyl)-sn-glycero-3-cytidine-5'-diphosphate + diphosphate [RHEA:45648]
  1-octadecanoyl-2-(9Z-octadecenoyl)-sn-glycero-3-phosphate + CTP + H(+) = 1-octadecanoyl-2-(9Z-octadecenoyl)-sn-glycero-3-cytidine-5'-diphosphate + diphosphate [RHEA:45664]
  1-hexadecanoyl-2-(5Z,8Z,11Z,14Z-eicosatetraenoyl)-sn-glycero-3-phosphate + CTP + H(+) = 1-hexadecanoyl-2-(5Z,8Z,11Z,14Z-eicosatetraenoyl)-sn-glycero-3-cytidine-5'-diphosphate + diphosphate [RHEA:45652]
  1,2-di-(9Z,12Z-octadecadienoyl)-sn-glycero-3-phosphate + CTP + H(+) = 1,2-di-(9Z,12Z-octadecadienoyl)-sn-glycero-3-cytidine-5'-diphosphate + diphosphate [RHEA:45672]
  1,2-di-(9Z-octadecenoyl)-sn-glycero-3-phosphate + CTP + H(+) = 1,2-di-(9Z-octadecenoyl)-sn-glycero-3-cytidine-5'-diphosphate + diphosphate [RHEA:45676]
  1-octadecanoyl-2-(9Z,12Z-octadecadienoyl)-sn-glycero-3-phosphate + CTP + H(+) = 1-octadecanoyl-2-(9Z,12Z-octadecadienoyl)-sn-glycero-3-cytidine-5'-diphosphate + diphosphate [RHEA:45660]
  1-octadecanoyl-2-(4Z,7Z,10Z,13Z,16Z,19Z-docosahexaenoyl)-sn-glycero-3-phosphate + CTP + H(+) = 1-octadecanoyl-2-(4Z,7Z,10Z,13Z,16Z,19Z-docosahexaenoyl)-sn-glycero-3-cytidine-5'-diphosphate + diphosphate [RHEA:45668]
Step 3 of 3: phosphatidate cytidylyltransferase (EC 2.7.7.41). Genes: ENSOSIG00000023575.1 (A0A8C8A2U9)
  a 1,2-diacyl-sn-glycero-3-phosphate + CTP + H(+) = a CDP-1,2-diacyl-sn-glycerol + diphosphate [RHEA:16229]
  1,2-di-(5Z,8Z,11Z,14Z)-eicosatetraenoyl-sn-glycero-3-phosphate + CTP + H(+) = 1,2-di-(5Z,8Z,11Z,14Z-eicosatetraenoyl)-sn-glycero-3-cytidine-5'-diphosphate + diphosphate [RHEA:45656]
  1,2-di-(9Z,12Z-octadecadienoyl)-sn-glycero-3-phosphate + CTP + H(+) = 1,2-di-(9Z,12Z-octadecadienoyl)-sn-glycero-3-cytidine-5'-diphosphate + diphosphate [RHEA:45672]
  1-octadecanoyl-2-(9Z-octadecenoyl)-sn-glycero-3-phosphate + CTP + H(+) = 1-octadecanoyl-2-(9Z-octadecenoyl)-sn-glycero-3-cytidine-5'-diphosphate + diphosphate [RHEA:45664]
  1-hexadecanoyl-2-(5Z,8Z,11Z,14Z-eicosatetraenoyl)-sn-glycero-3-phosphate + CTP + H(+) = 1-hexadecanoyl-2-(5Z,8Z,11Z,14Z-eicosatetraenoyl)-sn-glycero-3-cytidine-5'-diphosphate + diphosphate [RHEA:45652]
  1-octadecanoyl-2-(4Z,7Z,10Z,13Z,16Z,19Z-docosahexaenoyl)-sn-glycero-3-phosphate + CTP + H(+) = 1-octadecanoyl-2-(4Z,7Z,10Z,13Z,16Z,19Z-docosahexaenoyl)-sn-glycero-3-cytidine-5'-diphosphate + diphosphate [RHEA:45668]
  1-octadecanoyl-2-(5Z,8Z,11Z,14Z-eicosatetraenoyl)-sn-glycero-3-phosphate + CTP + H(+) = 1-octadecanoyl-2-(5Z,8Z,11Z,14Z-eicosatetraenoyl)-sn-glycero-3-cytidine-5'-diphosphate + diphosphate [RHEA:45648]
  1-octadecanoyl-2-(9Z,12Z-octadecadienoyl)-sn-glycero-3-phosphate + CTP + H(+) = 1-octadecanoyl-2-(9Z,12Z-octadecadienoyl)-sn-glycero-3-cytidine-5'-diphosphate + diphosphate [RHEA:45660]
  1,2-di-(9Z-octadecenoyl)-sn-glycero-3-phosphate + CTP + H(+) = 1,2-di-(9Z-octadecenoyl)-sn-glycero-3-cytidine-5'-diphosphate + diphosphate [RHEA:45676]
Step 3 of 3: phosphatidate cytidylyltransferase (EC 2.7.7.41). Genes: ENSOSIG00000023575.1 (A0A8C7ZZ80)
  a 1,2-diacyl-sn-glycero-3-phosphate + CTP + H(+) = a CDP-1,2-diacyl-sn-glycerol + diphosphate [RHEA:16229]
  1-octadecanoyl-2-(9Z,12Z-octadecadienoyl)-sn-glycero-3-phosphate + CTP + H(+) = 1-octadecanoyl-2-(9Z,12Z-octadecadienoyl)-sn-glycero-3-cytidine-5'-diphosphate + diphosphate [RHEA:45660]
  1,2-di-(9Z,12Z-octadecadienoyl)-sn-glycero-3-phosphate + CTP + H(+) = 1,2-di-(9Z,12Z-octadecadienoyl)-sn-glycero-3-cytidine-5'-diphosphate + diphosphate [RHEA:45672]
  1-octadecanoyl-2-(5Z,8Z,11Z,14Z-eicosatetraenoyl)-sn-glycero-3-phosphate + CTP + H(+) = 1-octadecanoyl-2-(5Z,8Z,11Z,14Z-eicosatetraenoyl)-sn-glycero-3-cytidine-5'-diphosphate + diphosphate [RHEA:45648]
  1-octadecanoyl-2-(9Z-octadecenoyl)-sn-glycero-3-phosphate + CTP + H(+) = 1-octadecanoyl-2-(9Z-octadecenoyl)-sn-glycero-3-cytidine-5'-diphosphate + diphosphate [RHEA:45664]
  1,2-di-(9Z-octadecenoyl)-sn-glycero-3-phosphate + CTP + H(+) = 1,2-di-(9Z-octadecenoyl)-sn-glycero-3-cytidine-5'-diphosphate + diphosphate [RHEA:45676]
  1,2-di-(5Z,8Z,11Z,14Z)-eicosatetraenoyl-sn-glycero-3-phosphate + CTP + H(+) = 1,2-di-(5Z,8Z,11Z,14Z-eicosatetraenoyl)-sn-glycero-3-cytidine-5'-diphosphate + diphosphate [RHEA:45656]
  1-octadecanoyl-2-(4Z,7Z,10Z,13Z,16Z,19Z-docosahexaenoyl)-sn-glycero-3-phosphate + CTP + H(+) = 1-octadecanoyl-2-(4Z,7Z,10Z,13Z,16Z,19Z-docosahexaenoyl)-sn-glycero-3-cytidine-5'-diphosphate + diphosphate [RHEA:45668]
  1-hexadecanoyl-2-(5Z,8Z,11Z,14Z-eicosatetraenoyl)-sn-glycero-3-phosphate + CTP + H(+) = 1-hexadecanoyl-2-(5Z,8Z,11Z,14Z-eicosatetraenoyl)-sn-glycero-3-cytidine-5'-diphosphate + diphosphate [RHEA:45652]
Step 3 of 3: phosphatidate cytidylyltransferase (EC 2.7.7.41). Genes: ENSOSIG00000023575.1 (A0A8C8A3V9)
  a 1,2-diacyl-sn-glycero-3-phosphate + CTP + H(+) = a CDP-1,2-diacyl-sn-glycerol + diphosphate [RHEA:16229]
  1-octadecanoyl-2-(9Z-octadecenoyl)-sn-glycero-3-phosphate + CTP + H(+) = 1-octadecanoyl-2-(9Z-octadecenoyl)-sn-glycero-3-cytidine-5'-diphosphate + diphosphate [RHEA:45664]
  1-octadecanoyl-2-(9Z,12Z-octadecadienoyl)-sn-glycero-3-phosphate + CTP + H(+) = 1-octadecanoyl-2-(9Z,12Z-octadecadienoyl)-sn-glycero-3-cytidine-5'-diphosphate + diphosphate [RHEA:45660]
  1,2-di-(9Z,12Z-octadecadienoyl)-sn-glycero-3-phosphate + CTP + H(+) = 1,2-di-(9Z,12Z-octadecadienoyl)-sn-glycero-3-cytidine-5'-diphosphate + diphosphate [RHEA:45672]
  1,2-di-(5Z,8Z,11Z,14Z)-eicosatetraenoyl-sn-glycero-3-phosphate + CTP + H(+) = 1,2-di-(5Z,8Z,11Z,14Z-eicosatetraenoyl)-sn-glycero-3-cytidine-5'-diphosphate + diphosphate [RHEA:45656]
  1-hexadecanoyl-2-(5Z,8Z,11Z,14Z-eicosatetraenoyl)-sn-glycero-3-phosphate + CTP + H(+) = 1-hexadecanoyl-2-(5Z,8Z,11Z,14Z-eicosatetraenoyl)-sn-glycero-3-cytidine-5'-diphosphate + diphosphate [RHEA:45652]
  1-octadecanoyl-2-(5Z,8Z,11Z,14Z-eicosatetraenoyl)-sn-glycero-3-phosphate + CTP + H(+) = 1-octadecanoyl-2-(5Z,8Z,11Z,14Z-eicosatetraenoyl)-sn-glycero-3-cytidine-5'-diphosphate + diphosphate [RHEA:45648]
  1-octadecanoyl-2-(4Z,7Z,10Z,13Z,16Z,19Z-docosahexaenoyl)-sn-glycero-3-phosphate + CTP + H(+) = 1-octadecanoyl-2-(4Z,7Z,10Z,13Z,16Z,19Z-docosahexaenoyl)-sn-glycero-3-cytidine-5'-diphosphate + diphosphate [RHEA:45668]
  1,2-di-(9Z-octadecenoyl)-sn-glycero-3-phosphate + CTP + H(+) = 1,2-di-(9Z-octadecenoyl)-sn-glycero-3-cytidine-5'-diphosphate + diphosphate [RHEA:45676]
Step 3 of 3: phosphatidate cytidylyltransferase (EC 2.7.7.41). Genes: ENSOSIG00000018822.1 (A0A8C7Z875)
  a 1,2-diacyl-sn-glycero-3-phosphate + CTP + H(+) = a CDP-1,2-diacyl-sn-glycerol + diphosphate [RHEA:16229]
  1-octadecanoyl-2-(4Z,7Z,10Z,13Z,16Z,19Z-docosahexaenoyl)-sn-glycero-3-phosphate + CTP + H(+) = 1-octadecanoyl-2-(4Z,7Z,10Z,13Z,16Z,19Z-docosahexaenoyl)-sn-glycero-3-cytidine-5'-diphosphate + diphosphate [RHEA:45668]
  1-hexadecanoyl-2-(5Z,8Z,11Z,14Z-eicosatetraenoyl)-sn-glycero-3-phosphate + CTP + H(+) = 1-hexadecanoyl-2-(5Z,8Z,11Z,14Z-eicosatetraenoyl)-sn-glycero-3-cytidine-5'-diphosphate + diphosphate [RHEA:45652]
  1,2-di-(9Z-octadecenoyl)-sn-glycero-3-phosphate + CTP + H(+) = 1,2-di-(9Z-octadecenoyl)-sn-glycero-3-cytidine-5'-diphosphate + diphosphate [RHEA:45676]
  1-octadecanoyl-2-(9Z-octadecenoyl)-sn-glycero-3-phosphate + CTP + H(+) = 1-octadecanoyl-2-(9Z-octadecenoyl)-sn-glycero-3-cytidine-5'-diphosphate + diphosphate [RHEA:45664]
  1-octadecanoyl-2-(9Z,12Z-octadecadienoyl)-sn-glycero-3-phosphate + CTP + H(+) = 1-octadecanoyl-2-(9Z,12Z-octadecadienoyl)-sn-glycero-3-cytidine-5'-diphosphate + diphosphate [RHEA:45660]
  1,2-di-(9Z,12Z-octadecadienoyl)-sn-glycero-3-phosphate + CTP + H(+) = 1,2-di-(9Z,12Z-octadecadienoyl)-sn-glycero-3-cytidine-5'-diphosphate + diphosphate [RHEA:45672]
  1,2-di-(5Z,8Z,11Z,14Z)-eicosatetraenoyl-sn-glycero-3-phosphate + CTP + H(+) = 1,2-di-(5Z,8Z,11Z,14Z-eicosatetraenoyl)-sn-glycero-3-cytidine-5'-diphosphate + diphosphate [RHEA:45656]
  1-octadecanoyl-2-(5Z,8Z,11Z,14Z-eicosatetraenoyl)-sn-glycero-3-phosphate + CTP + H(+) = 1-octadecanoyl-2-(5Z,8Z,11Z,14Z-eicosatetraenoyl)-sn-glycero-3-cytidine-5'-diphosphate + diphosphate [RHEA:45648]
Step 3 of 3: phosphatidate cytidylyltransferase (EC 2.7.7.41). Genes: ENSOSIG00000023575.1 (A0A8C7ZZ83)
  a 1,2-diacyl-sn-glycero-3-phosphate + CTP + H(+) = a CDP-1,2-diacyl-sn-glycerol + diphosphate [RHEA:16229]
  1,2-di-(9Z,12Z-octadecadienoyl)-sn-glycero-3-phosphate + CTP + H(+) = 1,2-di-(9Z,12Z-octadecadienoyl)-sn-glycero-3-cytidine-5'-diphosphate + diphosphate [RHEA:45672]
  1,2-di-(5Z,8Z,11Z,14Z)-eicosatetraenoyl-sn-glycero-3-phosphate + CTP + H(+) = 1,2-di-(5Z,8Z,11Z,14Z-eicosatetraenoyl)-sn-glycero-3-cytidine-5'-diphosphate + diphosphate [RHEA:45656]
  1-octadecanoyl-2-(9Z,12Z-octadecadienoyl)-sn-glycero-3-phosphate + CTP + H(+) = 1-octadecanoyl-2-(9Z,12Z-octadecadienoyl)-sn-glycero-3-cytidine-5'-diphosphate + diphosphate [RHEA:45660]
  1-octadecanoyl-2-(9Z-octadecenoyl)-sn-glycero-3-phosphate + CTP + H(+) = 1-octadecanoyl-2-(9Z-octadecenoyl)-sn-glycero-3-cytidine-5'-diphosphate + diphosphate [RHEA:45664]
  1-octadecanoyl-2-(5Z,8Z,11Z,14Z-eicosatetraenoyl)-sn-glycero-3-phosphate + CTP + H(+) = 1-octadecanoyl-2-(5Z,8Z,11Z,14Z-eicosatetraenoyl)-sn-glycero-3-cytidine-5'-diphosphate + diphosphate [RHEA:45648]
  1,2-di-(9Z-octadecenoyl)-sn-glycero-3-phosphate + CTP + H(+) = 1,2-di-(9Z-octadecenoyl)-sn-glycero-3-cytidine-5'-diphosphate + diphosphate [RHEA:45676]
  1-octadecanoyl-2-(4Z,7Z,10Z,13Z,16Z,19Z-docosahexaenoyl)-sn-glycero-3-phosphate + CTP + H(+) = 1-octadecanoyl-2-(4Z,7Z,10Z,13Z,16Z,19Z-docosahexaenoyl)-sn-glycero-3-cytidine-5'-diphosphate + diphosphate [RHEA:45668]
  1-hexadecanoyl-2-(5Z,8Z,11Z,14Z-eicosatetraenoyl)-sn-glycero-3-phosphate + CTP + H(+) = 1-hexadecanoyl-2-(5Z,8Z,11Z,14Z-eicosatetraenoyl)-sn-glycero-3-cytidine-5'-diphosphate + diphosphate [RHEA:45652]

Pathway: CDP-diacylglycerol biosynthesis (phospholipid metabolism) in Oryzias sinensis.
